Type III secretion system in Nitrosococcus halophilus Nc 4

Genome GCF_000024725.1 (Gammaproteobacteria); 5 of 37 orthologous groups present.

- FlgN, Flagellar biosynthesis/type III secretory pathway chaperone FlgN (COG3418): NHAL_RS02525 (WP_013031594.1, 160 aa)
- MltE, Lytic murein transglycosylase or regulatory protein (may contain LysM/invasin domain), includes type III secretion system proteins IagB/IpgF/YsaH (COG0741): NHAL_RS03150 (WP_013031717.1, 623 aa), NHAL_RS05360 (WP_013032153.1, 187 aa), NHAL_RS19730 (WP_013032554.1, 267 aa)
- SctL, Flagellar biosynthesis/Type III secretion system stator protein FliH/YscL/OrgB/HrpE, SctL family (COG1317): NHAL_RS11405 (WP_013033297.1, 244 aa)
- SctN, Flagellar biosynthesis/Type III secretion system ATPase FliI/YscN/InvC/EscN, SctN family (COG1157): NHAL_RS11410 (WP_013033298.1, 480 aa)
- SctQ, Flagellar biosynthesis/Type III secretion system protein FliN/YscQ/SpaO/HrcQ, SctQ family (COG1886): NHAL_RS17550 (WP_013034490.1, 152 aa)
Not found in this genome: LcrH (COG6021), LcrQ (COG6030), SctA (COG6009), SctB (COG6010), SctD (COG6011), SctE (COG5613), SctF (COG6012), SctG (COG3126), SctI (COG6013), SctJ (COG4669), SctK (COG6014), SctO (COG6015), SctP (COG6016), SctR (COG4790), SctS (COG4794), SctT (COG4791), SctU (COG4792), SctV (COG4789), SctW (COG6017), SycN (COG6023), TyeA (COG6024), YlqH (COG2257), YopE (COG6025), YopH (COG5599), YopM (COG4886), YopP (COG6026), YopR (COG6028), YopT (COG6029), YscB (COG6020), YscE (COG6019), YscG (COG6018), YscX (COG6022)
